L-arginine biosynthesis in Photobacterium swingsii

Class: Amino-acid biosynthesis. Proteins placed by automatic annotation (unreviewed entries).

Sub-pathway: N(2)-acetyl-L-ornithine from L-glutamate
Step 1 of 4: amino-acid N-acetyltransferase (EC 2.3.1.1). Genes: argA (C9I94_21835, A0A2T3NXA6)
  L-glutamate + acetyl-CoA = N-acetyl-L-glutamate + CoA + H(+) [RHEA:24292]
Step 2 of 4: acetylglutamate kinase (EC 2.7.2.8). Genes: argB (C9I94_14115, A0A2T3P5J7)
  N-acetyl-L-glutamate + ATP = N-acetyl-L-glutamyl 5-phosphate + ADP [RHEA:14629]
Step 3 of 4: N-acetyl-gamma-glutamyl-phosphate reductase (EC 1.2.1.38). Genes: argC (C9I94_14110, A0A0J8VB74)
  N-acetyl-L-glutamate 5-semialdehyde + phosphate + NADP(+) = N-acetyl-L-glutamyl 5-phosphate + NADPH + H(+) [RHEA:21588]
Step 4 of 4: acetylornithine transaminase (EC 2.6.1.11). Genes: argD (C9I94_14235, A0A0J8VB93)
  N(2)-acetyl-L-ornithine + 2-oxoglutarate = N-acetyl-L-glutamate 5-semialdehyde + L-glutamate [RHEA:18049]

Sub-pathway: carbamoyl phosphate from bicarbonate
Step 1 of 1: carbamoyl-phosphate synthase (glutamine-hydrolyzing) (EC 6.3.5.5). Genes: carA (C9I94_12950, A0A0J8Y0M0)
  hydrogencarbonate + L-glutamine + 2 ATP + H2O = carbamoyl phosphate + L-glutamate + 2 ADP + phosphate + 2 H(+) [RHEA:18633]
  L-glutamine + H2O = L-glutamate + NH4(+) [RHEA:15889]
Step 1 of 1: carbamoyl-phosphate synthase (glutamine-hydrolyzing) (EC 6.3.5.5); carbamoyl-phosphate synthase (ammonia) (EC 6.3.4.16). Genes: carB (C9I94_12945, A0A0J8VF74)
  hydrogencarbonate + L-glutamine + 2 ATP + H2O = carbamoyl phosphate + L-glutamate + 2 ADP + phosphate + 2 H(+) [RHEA:18633]
  hydrogencarbonate + NH4(+) + 2 ATP = carbamoyl phosphate + 2 ADP + phosphate + 2 H(+) [RHEA:18029]

Sub-pathway: L-arginine from L-ornithine and carbamoyl phosphate
Step 2 of 3: argininosuccinate synthase (EC 6.3.4.5). Genes: argG (C9I94_14120, A0A0J8VBV5)
  L-citrulline + L-aspartate + ATP = 2-(N(omega)-L-arginino)succinate + AMP + diphosphate + H(+) [RHEA:10932]
Step 3 of 3: argininosuccinate lyase (EC 4.3.2.1). Genes: argH (C9I94_14125, A0A0J8VAU6)
  2-(N(omega)-L-arginino)succinate = fumarate + L-arginine [RHEA:24020]

Not placed at a step:
Other members. Genes: argR (C9I94_19945, A0A0J8VA12), argR (C9I94_20315, A0A2T3P1Y7)
